Organism: Marchantia polymorpha. Proteins placed by automatic annotation (unreviewed entries).

Sub-pathway: CO(2) and NH(3) from urea (urease route)
Step 1 of 1: urease (EC 3.5.1.5). Genes: MARPO_0026s0042 (A0A2R6XAR1)
  urea + 2 H2O + H(+) = hydrogencarbonate + 2 NH4(+) [RHEA:20557]

Pathway: urea degradation (nitrogen metabolism) in Marchantia polymorpha.
